Organism: Pigmentiphaga litoralis. Proteins placed by automatic annotation (unreviewed entries).

Other members. Genes: opgH (FHW18_004288, A0A7Y9IXS3), opgG (FHW18_004289, A0A7Y9IXS7), opgG (FHW18_000993, A0A7Y9LKP4), FHW18_005376 (A0A7Y9LPJ9)

Pathway: osmoregulated periplasmic glucan (OPG) biosynthesis (glycan metabolism) in Pigmentiphaga litoralis.
